Organism: Physcomitrium patens
Source: MapMan bin assignment (PLAZA 5.0)

Genes assigned to this bin (5):
- LOC112281430 (protein DETOXIFICATION 46, chloroplastic)
- LOC112280387 (protein DETOXIFICATION 46, chloroplastic)
- LOC112272733 (protein DETOXIFICATION 46, chloroplastic)
- LOC112290761 (protein DETOXIFICATION 46, chloroplastic)
- LOC112287775 (protein DETOXIFICATION 46, chloroplastic)

MapMan bin: Phytohormone action > salicylic acid > transport > salicylic acid transporter (EDS5)
Identifier: 11.8.4.1
Parent bin: Phytohormone action > salicylic acid > transport
